Peptidoglycan recycling in Rhizobium favelukesii

Class: Cell wall biogenesis. Proteins placed by automatic annotation (unreviewed entries).

Member: anhydro-N-acetylmuramic acid kinase (EC 2.7.1.170). Genes: anmK1 (LPU83_2332, W6RAY4)
  1,6-anhydro-N-acetyl-beta-muramate + ATP + H2O = N-acetyl-D-muramate 6-phosphate + ADP + H(+) [RHEA:24952]
